Streptococcus pneumoniae D39: enzymatic reactions outside pathways, EC 1.97

Source: SPNE373153Cyc

Reactions:
- a [formate C acetyltransferase]-glycine + S-adenosyl-L-methionine + a reduced flavodoxin <=> a [formate C acetyltransferase]-glycin -2-yl radical + 5'-deoxyadenosine + L-methionine + a flavodoxin semiquinone (EC 1.97.1.4; TDCEACT-RXN)
   enzyme: anaerobic ribonucleoside-triphosphate reductase activating protein, encoded by nrdG (SPD_0190); located in cytoplasm
   enzyme: pyruvate formate-lyase activating enzyme, encoded by pflA (SPD_1774); located in cytoplasm
